Organism: Elaeis guineensis
Source: MapMan bin assignment (PLAZA 5.0)

Genes assigned to this bin (1):
- p5.00_sc00060_p0103

MapMan bin: Photosynthesis > photophosphorylation > photosystem II > assembly > assembly factor (RBD1)
Identifier: 1.1.1.3.15
Parent bin: Photosynthesis > photophosphorylation > photosystem II > assembly
